# Grb2
Organism: Rattus norvegicus (translated from human by orthology)
Evidence: text mining, prediction, high-throughput screens or automatic expansion of pathway diagrams; not curated as such by hand
Identifier: P62994
Protein name: Growth factor receptor-bound protein 2

Text-mined or predicted regulation:
- Signalling regulators without a cited paper, each acts on Grb2: Hgs [Li2012]
- A6HTZ6 induces transcription of Grb2 [ExTRI, ReMap, DoRothEA confidence D; PMID 15645134]
- A6K0P9 induces transcription of Grb2 [GEREDB; PMID 17213808]
- Transcription factors without a cited paper, each regulates transcription of Grb2: A0A0G2K7Q3, A6JMJ5, A6K4S7, Bach2, Bmal1, Elf5, Kmt2a, Mbd1, Mef2a, Mxi1, Nfya, Sp2, Tcf3, Zeb1 [ReMap, DoRothEA confidence D]; A0A8I5ZMQ8, A6IHU9, A6KC47, Ets1, Fos, Foxa1, Foxp1, Gata2, Gata3, Hnf4a, Runx1, Tfap2c [PAZAR, DoRothEA confidence D]; A6JIQ4 [ARACNe-GTEx, ReMap, DoRothEA confidence C]; Esr1 [JASPAR, PAZAR, DoRothEA confidence C]; Nrf1, Rad21 [ENCODE-proximal]; Spi1 [ARACNe-GTEx, PAZAR, DoRothEA confidence D]
- Phosphorylation at Tyr7 by Bcr [REACH; PMID 22726438]; Abl1 [REACH; PMID 22726438]
- Phosphorylation at Tyr160 by Egf [BEL-Large-Corpus; PMID 17081983]
- Phosphorylation at Tyr209 by Fgfr2 [RLIMS-P; PMID 23420874]; Bcr [REACH; PMID 23181695]; Egf [BEL-Large-Corpus; PMID 17081983]